Organism: Oryza alta
Source: MapMan bin assignment (PLAZA 5.0)

Genes assigned to this bin (2):
- GWHGAZTO000854
- GWHGAZTO022493

MapMan bin: RNA processing > mRNA silencing > miRNA pathway > HYL1-interacting scaffold factor (CARP9)
Identifier: 16.9.2.4
Parent bin: RNA processing > mRNA silencing > miRNA pathway
